Lysine biosynthesis - Bifidobacterium fermentum
KEGG pathway bfk00300
Organism: Bifidobacterium fermentum (Prokaryotes > Bacteria > Actinomycetota > Bifidobacterium)
The steps and any description are KEGG's general ones. This genome's genes are matched to them by orthology.
Class: Metabolism > Amino acid metabolism

Lysine biosynthesis, succinyl-DAP pathway, aspartate => lysine (module M00016, complete in this genome):
(1) L-Aspartate => 4-Phospho-L-aspartate. ATP + L-Aspartate <=> ADP + 4-Phospho-L-aspartate (R00480, EC 2.7.2.4). Catalysed by aspartate kinase: QN062_07685.
(2) 4-Phospho-L-aspartate => L-Aspartate 4-semialdehyde. L-Aspartate 4-semialdehyde + Orthophosphate + NADP+ <=> 4-Phospho-L-aspartate + NADPH + H+ (R02291, EC 1.2.1.11). Catalysed by aspartate-semialdehyde dehydrogenase: QN062_07695.
(3) L-Aspartate 4-semialdehyde => (2S,4S)-4-Hydroxy-2,3,4,5-tetrahydrodipicolinate. L-Aspartate 4-semialdehyde + Pyruvate <=> (2S,4S)-4-Hydroxy-2,3,4,5-tetrahydrodipicolinate + H2O (R10147, EC 4.3.3.7). Catalysed by 4-hydroxy-tetrahydrodipicolinate synthase: dapA (QN062_03580).
(4) (2S,4S)-4-Hydroxy-2,3,4,5-tetrahydrodipicolinate => 2,3,4,5-Tetrahydrodipicolinate. 2,3,4,5-Tetrahydrodipicolinate + NAD+ + H2O <=> (2S,4S)-4-Hydroxy-2,3,4,5-tetrahydrodipicolinate + NADH + H+ (R04198, EC 1.17.1.8). Catalysed by 4-hydroxy-tetrahydrodipicolinate reductase: dapB (QN062_03585). Alternatively: 2,3,4,5-Tetrahydrodipicolinate + NADP+ + H2O <=> (2S,4S)-4-Hydroxy-2,3,4,5-tetrahydrodipicolinate + NADPH + H+ (R04199, EC 1.17.1.8). Catalysed by 4-hydroxy-tetrahydrodipicolinate reductase: dapB.
(5) 2,3,4,5-Tetrahydrodipicolinate => N-Succinyl-2-L-amino-6-oxoheptanedioate. Succinyl-CoA + 2,3,4,5-Tetrahydrodipicolinate + H2O <=> CoA + N-Succinyl-2-L-amino-6-oxoheptanedioate (R04365, EC 2.3.1.117). Catalysed by 2,3,4,5-tetrahydropyridine-2,6-dicarboxylate N-succinyltransferase: dapD (QN062_09400).
(6) N-Succinyl-2-L-amino-6-oxoheptanedioate <=> N-Succinyl-LL-2,6-diaminoheptanedioate. N-Succinyl-LL-2,6-diaminoheptanedioate + 2-Oxoglutarate <=> N-Succinyl-2-L-amino-6-oxoheptanedioate + L-Glutamate (R04475, EC 2.6.1.17). Catalysed by acetylornithine/N-succinyldiaminopimelate aminotransferase: QN062_02715.
(7) N-Succinyl-LL-2,6-diaminoheptanedioate => LL-2,6-Diaminoheptanedioate. N-Succinyl-LL-2,6-diaminoheptanedioate + H2O <=> Succinate + LL-2,6-Diaminoheptanedioate (R02734, EC 3.5.1.18). Catalysed by succinyl-diaminopimelate desuccinylase: QN062_00745, dapE (QN062_04320).
(8) LL-2,6-Diaminoheptanedioate <=> meso-2,6-Diaminoheptanedioate (R02735, EC 5.1.1.7). Catalysed by diaminopimelate epimerase: dapF (QN062_03330).
(9) meso-2,6-Diaminoheptanedioate => L-Lysine. meso-2,6-Diaminoheptanedioate <=> L-Lysine + CO2 (R00451, EC 4.1.1.20). Catalysed by diaminopimelate decarboxylase: QN062_04345.

Further reactions:
2-Oxoadipate <=> L-2-Aminoadipate. L-2-Aminoadipate + 2-Oxoglutarate <=> 2-Oxoadipate + L-Glutamate (R01939, EC 2.6.1.39). Catalysed by 2-aminoadipate transaminase: QN062_06445.
meso-2,6-Diaminoheptanedioate => UDP-N-acetylmuramoyl-L-alanyl-gamma-D-glutamyl-meso-2,6-diaminopimelate. ATP + UDP-N-acetylmuramoyl-L-alanyl-D-glutamate + meso-2,6-Diaminoheptanedioate <=> ADP + Orthophosphate + UDP-N-acetylmuramoyl-L-alanyl-gamma-D-glutamyl-meso-2,6-diaminopimelate (R02788, EC 6.3.2.13). Catalysed by UDP-N-acetylmuramoyl-L-alanyl-D-glutamate--2,6-diaminopimelate ligase: QN062_00920.
UDP-N-acetylmuramoyl-L-alanyl-gamma-D-glutamyl-meso-2,6-diaminopimelate => UDP-N-acetylmuramoyl-L-alanyl-D-glutamyl-6-carboxy-L-lysyl-D-alanyl-D-alanine. ATP + UDP-N-acetylmuramoyl-L-alanyl-gamma-D-glutamyl-meso-2,6-diaminopimelate + D-Alanyl-D-alanine <=> ADP + Orthophosphate + UDP-N-acetylmuramoyl-L-alanyl-D-glutamyl-6-carboxy-L-lysyl-D-alanyl-D-alanine (R04617, EC 6.3.2.10). Catalysed by UDP-N-acetylmuramoyl-tripeptide--D-alanyl-D-alanine ligase: murF (QN062_00285).
L-Homoserine <=> L-Aspartate 4-semialdehyde. L-Homoserine + NAD+ <=> L-Aspartate 4-semialdehyde + NADH + H+ (R01773, EC 1.1.1.3). Catalysed by homoserine dehydrogenase: QN062_04340.
L-Homoserine <=> L-Aspartate 4-semialdehyde. L-Homoserine + NADP+ <=> L-Aspartate 4-semialdehyde + NADPH + H+ (R01775, EC 1.1.1.3). Catalysed by homoserine dehydrogenase: QN062_04340.

Modules complete in this genome:
Lysine biosynthesis, succinyl-DAP pathway, aspartate => lysine (M00016)
